RNA processing > RNA surveillance > mRNA deadenylation-dependent decay > XRN4-exoribonuclease cofactor (LARP1)
Spirodela polyrhiza, MapMan bin assignment (PLAZA 5.0)

Identifier: 16.4.2.4
Parent bin: RNA processing > RNA surveillance > mRNA deadenylation-dependent decay

Genes assigned to this bin (1):
- Spipo29G0008000
